A KEGG organism pathway
Organism: Alteromonas pelagimontana (Prokaryotes > Bacteria > other Gammaproteobacteria > Alteromonas)
Genes are placed on KEGG's reference pathway by orthology. The organism may not use every step.

Reactions:
- D-Ornithine <=> 5-Amino-2-oxopentanoic acid. D-Ornithine + 2-Oxo acid <=> 5-Amino-2-oxopentanoic acid + D-Amino acid (R02459, EC 2.6.1.21). Catalysed by D-alanine transaminase: CA267_000730.
- D-Arginine <=> 5-Guanidino-2-oxopentanoate. D-Arginine + 2-Oxo acid <=> 5-Guanidino-2-oxopentanoate + D-Amino acid (R02924, EC 2.6.1.21). Catalysed by D-alanine transaminase: CA267_000730.
- L-Alanine <=> D-Alanine (R00401, EC 5.1.1.1). Catalysed by alanine racemase: alr (CA267_006585).
- D-Alanine <=> Pyruvate. D-Alanine + 2-Oxoglutarate <=> Pyruvate + D-Glutamate (R01148, EC 2.6.1.21). Catalysed by D-alanine transaminase: CA267_000730.
- D-Alanine => D-Alanyl-D-alanine. ATP + 2 D-Alanine <=> ADP + Orthophosphate + D-Alanyl-D-alanine (R01150, EC 6.3.2.4). Catalysed by D-alanine-D-alanine ligase: CA267_004110.
- D-Alanine <=> Pyruvate. D-Amino acid + Pyruvate <=> 2-Oxo acid + D-Alanine (R01344, EC 2.6.1.21). Catalysed by D-alanine transaminase: CA267_000730.
- L-Aspartate <=> D-Aspartate (R00491, EC 5.1.1.13). Catalysed by aspartate racemase: CA267_005245.
- D-Glutamine => D-Glutamate. D-Glutamine + H2O <=> D-Glutamate + Ammonia (R01579, EC 3.5.1.2). Catalysed by glutaminase: glsB (CA267_015195).
- D-Glutamate => UDP-N-acetylmuramoyl-L-alanyl-D-glutamate. ATP + UDP-N-acetylmuramoyl-L-alanine + D-Glutamate <=> ADP + Orthophosphate + UDP-N-acetylmuramoyl-L-alanyl-D-glutamate (R02783, EC 6.3.2.9). Catalysed by UDP-N-acetylmuramoylalanine--D-glutamate ligase: murD (CA267_004130).
- D-Glutamate => N-Acetyl-D-glutamate. D-Glutamate + Acetyl-CoA <=> N-Acetyl-D-glutamate + CoA (R13096, EC 2.3.1.-). Catalysed by D-glutamate N-acetyltransferase: CA267_005745.
- N-Acetyl-D-glutamate <=> N-Acetyl-L-glutamate (R13097, EC 5.1.1.25). Catalysed by L-Ala-D/L-Glu epimerase / N-acetyl-D-glutamate racemase: CA267_005750.
- D-Phenylalanine <=> Phenylpyruvate. D-Phenylalanine + 2-Oxoglutarate <=> Phenylpyruvate + D-Glutamate (R01582, EC 2.6.1.21). Catalysed by D-alanine transaminase: CA267_000730.
- LL-2,6-Diaminoheptanedioate <=> meso-2,6-Diaminoheptanedioate (R02735, EC 5.1.1.7). Catalysed by diaminopimelate epimerase: dapF (CA267_010725).
- meso-2,6-Diaminoheptanedioate => L-Lysine. meso-2,6-Diaminoheptanedioate <=> L-Lysine + CO2 (R00451, EC 4.1.1.20). Catalysed by diaminopimelate decarboxylase: lysA (CA267_010730).
- D-Lysine => 6-Amino-2-oxohexanoate. D-Lysine + 2-Oxo acid <=> 6-Amino-2-oxohexanoate + D-Amino acid (R02851, EC 2.6.1.21). Catalysed by D-alanine transaminase: CA267_000730.

Compounds on the reference map, across all species:
Pyruvate; L-Glutamate; 2-Oxoglutarate; Oxaloacetate; Glycine; L-Alanine; L-Lysine; L-Aspartate; L-Arginine; L-Glutamine; L-Serine; L-Methionine; L-Ornithine; L-Phenylalanine; Acetaldehyde; L-Cysteine; D-Alanine; Putrescine; L-Histidine; L-Proline; Phenylpyruvate; L-Threonine; D-Glutamate; D-Aspartate; 5-Aminopentanoate; 2,5-Dioxopentanoate; D-Ornithine; N-Acetyl-L-glutamate; LL-2,6-Diaminoheptanedioate; meso-2,6-Diaminoheptanedioate; UDP-N-acetylmuramoyl-L-alanyl-D-glutamate; D-Lysine; D-Serine; D-Proline; D-Arginine; D-Cysteine; D-Glutamine; D-Threonine; D-Methionine; D-Alanyl-D-alanine; 5-Amino-2-oxopentanoic acid; Hydroxyproline; 4-Methylthio-2-oxobutanoic acid; Bacitracin; Cadaverine; D-Lombricine; 5-Oxo-D-proline; D-Phenylalanine; N-Phospho-D-lombricine; 6-Amino-2-oxohexanoate; 2-Amino-4-oxopentanoic acid; cis-4-Hydroxy-D-proline; 1-Pyrroline-2-carboxylate; 5-Guanidino-2-oxopentanoate; 5-D-Glutamyl-D-glutamyl-peptide; (2R,4S)-2,4-Diaminopentanoate; O-D-Alanyl-poly(ribitol phosphate); 1-Pyrroline-4-hydroxy-2-carboxylate; D-Alanyl-alanyl-poly(glycerolphosphate); (2R,5S)-2,5-Diaminohexanoate; N-Acetyl-D-phenylalanine; 2-Amino-5-oxohexanoate; Linatine; 2-Oxo-4-hydroxy-5-aminovalerate; Pyrrole-2-carboxylate; D-Histidine; Staphylopine; (2S)-2-Amino-4-{[(1R)-1-carboxy-2-(1H-imidazol-4-yl)ethyl]amino}butanoate; N-Acetyl-D-glutamate

This pathway is D-Amino acid metabolism - Alteromonas pelagimontana.
KEGG pathway apel00470
Class: Metabolism > Metabolism of other amino acids

Related pathways:
- Glycolysis / Gluconeogenesis; Citrate cycle (TCA cycle); Alanine, aspartate and glutamate metabolism; Glycine, serine and threonine metabolism; Cysteine and methionine metabolism; Lysine biosynthesis; Lysine degradation; Arginine and proline metabolism; Histidine metabolism; Phenylalanine metabolism; Peptidoglycan biosynthesis; Pyruvate metabolism
